Cationic antimicrobial peptide (CAMP) resistance - Chryseolinea soli
KEGG pathway chk01503
Organism: Chryseolinea soli (Prokaryotes > Bacteria > Bacteroidota > Chryseolinea)
Genes are placed on KEGG's reference pathway by orthology. The organism may not use every step.
Class: Human Diseases > Drug resistance: antimicrobial

Cationic antimicrobial peptides (CAMPs) play an important role in host defense against microbial infection and are key components of the innate immune response. These are found among all classes of life ranging from prokaryotes to humans. In addition to the natural peptides, thousands of synthetic variants have been produced. CAMPs weaken the integrity of the bacterial inner and outer membranes and subsequently kill bacterial cells. On the other hand, bacteria have developed a number of mechanisms against CAMPs. These resistance mechanisms include decreased affinity to CAMPs by substitution of anionic cell surface constituents with cationic molecules; biosynthesis and crosslinking of cell envelope components; external trapping mechanisms that bind or neutralize the CAMPs by direct secretion of proteins, or the release of CAMPs binding molecules from the host cell surface; membrane efflux pumps; and production of peptidases.

[Interactions and regulation (reference wiring, genes placed by orthology)]
* D4L85_05065 [cpxR] induces expression of D4L85_05960 [amiABC] and D4L85_01990 [degP] group (D4L85_01990 [degP], D4L85_07630 [degP], D4L85_08030 [degP], D4L85_17920 [degP]).
* D4L85_13425 [acrA] group (D4L85_13425 [acrA], D4L85_05450 [acrA], D4L85_23620 [acrA], D4L85_29020 [acrA], D4L85_09570 [acrA], D4L85_00535 [acrA], D4L85_15855 [acrA], D4L85_00475 [acrA], D4L85_19785 [acrA], D4L85_22200 [acrA]) binds D4L85_23625 [acrB]/D4L85_29005 [acrB]/D4L85_09575 [acrB].
* The complex of D4L85_13425 [acrA] group + D4L85_23625 [acrB]/D4L85_29005 [acrB]/D4L85_09575 [acrB] binds D4L85_28140 [tolC] group (D4L85_28140 [tolC], D4L85_33455 [tolC], D4L85_29015 [tolC], D4L85_15845 [tolC], D4L85_00465 [tolC], D4L85_09580 [tolC], D4L85_33670 [tolC], D4L85_00970 [tolC], D4L85_19615 [tolC], D4L85_19790 [tolC], D4L85_21560 [tolC], D4L85_23630 [tolC], D4L85_22190 [tolC]).
* D4L85_17585 [lpxA] activates KDO2-lipid A.

[Genes]
* D4L85_05065: response regulator [K07662]
* D4L85_05960: N-acetylmuramoyl-L-alanine amidase [K01448; EC 3.5.1.28]
* D4L85_01990: PDZ domain-containing protein [K04771; EC 3.4.21.107]
* D4L85_07630: serine protease [K04771; EC 3.4.21.107]
* D4L85_08030: Do family serine endopeptidase [K04771; EC 3.4.21.107]
* D4L85_17920: PDZ domain-containing protein [K04771; EC 3.4.21.107]
* D4L85_13425: efflux RND transporter periplasmic adaptor subunit [K03585]
* D4L85_05450: efflux RND transporter periplasmic adaptor subunit [K03585]
* D4L85_23620: efflux RND transporter periplasmic adaptor subunit [K03585]
* D4L85_29020: efflux RND transporter periplasmic adaptor subunit [K03585]
* D4L85_09570: efflux RND transporter periplasmic adaptor subunit [K03585]
* D4L85_00535: efflux RND transporter periplasmic adaptor subunit [K03585]
* D4L85_15855: efflux RND transporter periplasmic adaptor subunit [K03585]
* D4L85_00475: efflux RND transporter periplasmic adaptor subunit [K03585]
* D4L85_19785: efflux RND transporter periplasmic adaptor subunit [K03585]
* D4L85_22200: efflux RND transporter periplasmic adaptor subunit [K03585]
* D4L85_23625: efflux RND transporter permease subunit [K18138]
* D4L85_29005: efflux RND transporter permease subunit [K18138]
* D4L85_09575: efflux RND transporter permease subunit [K18138]
* D4L85_28140: TolC family protein [K12340]
* D4L85_33455: TolC family protein [K12340]
* D4L85_29015: TolC family protein [K12340]
* D4L85_15845: TolC family protein [K12340]
* D4L85_00465: TolC family protein [K12340]
* D4L85_09580: TolC family protein [K12340]
* D4L85_33670: TolC family protein [K12340]
* D4L85_00970: TolC family protein [K12340]
* D4L85_19615: TolC family protein [K12340]
* D4L85_19790: TolC family protein [K12340]
* D4L85_21560: TolC family protein [K12340]
* D4L85_23630: TolC family protein [K12340]
* D4L85_22190: TolC family protein [K12340]
* D4L85_17585: acyl-ACP--UDP-N-acetylglucosamine O-acyltransferase [K00677; EC 2.3.1.129]
